RNA processing > organelle machinery > RNA modification > C-to-U RNA editing > PPR-type RNA editing factor activities > RNA editing factor (DEK36)
Triticum aestivum, MapMan bin assignment (PLAZA 5.0)

Identifier: 16.11.3.3.4.36
Parent bin: RNA processing > organelle machinery > RNA modification > C-to-U RNA editing > PPR-type RNA editing factor activities

Genes assigned to this bin (3):
- LOC123105259 (pentatricopeptide repeat-containing protein At4g21300)
- LOC123123047 (pentatricopeptide repeat-containing protein At4g21300)
- TraesCS5B03G1034000
